EMBL GEMs Marininema mesophilum DSM 45610: Methylglyoxal Metabolism
Organism: Marininema mesophilum DSM 45610
3 reactions and 4 genes.
The model file names no subsystems; reactions are grouped by the subsystem or pathway that their identifiers have in BiGG, VMH, KEGG or MetaCyc, so a group may be only a fragment of its pathway.

1. Methylglyoxal synthase, EC 4.2.3.3
   Dihydroxyacetone phosphate => Methylglyoxal + Phosphate  (cytosol)
   Genes: WP_091737798.1 or WP_091738581.1 (can also be spontaneous)

2. Lactoylglutathione lyase, EC 4.4.1.5
   Reduced glutathione + Methylglyoxal => (R)-S-Lactoylglutathione  (cytosol)

3. Hydroxyacylglutathione hydrolase, EC 3.1.2.6
   H2O + (R)-S-Lactoylglutathione => Reduced glutathione + H+ + D-Lactate  (cytosol)
   Genes: WP_091735413.1 or WP_091742332.1